Organism: Ignisphaera aggregans DSM 17230, genome GCA_000145985.1 (Crenarchaeota); 4 of 7 orthologous groups of one pathway present.

- PncA, Ureidoacrylate amidohydrolase (COG1335; EC 3.5.1.110): Igag_1457 (ADM28259.1, 195 aa)
  (1) (Z)-3-ureidoacrylate + H2O + H(+) = (Z)-3-aminoacrylate + NH4(+) + CO2. (2) (Z)-2-methylureidoacrylate + H2O + H(+) = (Z)-2-methylaminoacrylate + NH4(+) + CO2
- RidA, Enamine deaminase RidA (COG0251; EC 3.5.99.10): Igag_1950 (ADM28743.1, 128 aa)
  (1) 2-iminobutanoate + H2O = 2-oxobutanoate + NH4(+). (2) 2-iminopropanoate + H2O = pyruvate + NH4(+)
- NfnB, Malonic semialdehyde reductase (COG0778; EC 1.1.1.298): Igag_0302 (ADM27150.1, 175 aa), Igag_0320 (ADM27166.1, 277 aa), Igag_0409 (ADM27248.1, 235 aa), Igag_1364 (ADM28167.1, 183 aa)
  3-hydroxypropanoate + NADP(+) = 3-oxopropanoate + NADPH + H(+)
- RutF, NADH-flavin reductase (COG1853; EC 1.5.1.42): Igag_0344 (ADM27190.1, 167 aa), Igag_1449 (ADM28251.1, 184 aa)
  FMNH2 + NAD(+) = FMN + NADH + 2 H(+)
Not found in this genome: SsuD (COG2141), YdfG (COG4221), UraA (COG2233)

Pathway or system: Pyrimidine degradation.
